CoA synthesis in Bifidobacterium adolescentis BBMN23
Subsystem of AGORA2 Bifidobacterium adolescentis BBMN23, a genome-scale metabolic model of Bifidobacterium adolescentis BBMN23, version 2.01. It holds 8 reactions and 7 genes.

1. acyl-carrier protein synthase, EC 2.7.8.7
   apoprotein + CoA => acyl carrier protein + H+ + adenosine 3,5-bismonophosphate(4-)  (cytosol)
   Genes: Bifidobacterium_adolescentis_BBMN23__.RAST.CDS.290

2. 2 dehydropantoate 2 reductase, EC 1.1.1.169
   2-Dehydropantoate + H+ + NADPH <=> NADP+ + (R)-Pantoate  (cytosol)
   Genes: Bifidobacterium_adolescentis_BBMN23__.RAST.CDS.81 or Bifidobacterium_adolescentis_BBMN23__.RAST.CDS.82

3. Pantothenate Kinase, EC 2.7.1.33
   ATP + (R)-Pantothenate => D-4-Phosphopantothenate + ADP + H+  (cytosol)
   Genes: Bifidobacterium_adolescentis_BBMN23__.RAST.CDS.524

4. Phosphopantothenate-Cysteine Ligase, EC 6.3.2.-, 6.3.2.5
   D-4-Phosphopantothenate + ATP + L-cysteine => N-((R)-4-Phosphopantothenoyl)-L-cysteine + AMP + H+ + Diphosphate  (cytosol)
   Genes: Bifidobacterium_adolescentis_BBMN23__.RAST.CDS.525

5. Phosphopantothenoylcysteine Decarboxylase, EC 4.1.1.36
   N-((R)-4-Phosphopantothenoyl)-L-cysteine + H+ => CO2 + Pantetheine 4-phosphate  (cytosol)
   Genes: Bifidobacterium_adolescentis_BBMN23__.RAST.CDS.525 and Bifidobacterium_adolescentis_BBMN23__.RAST.CDS.525

6. Phosphopantetheine Adenylyltransferase (Ec 2.7.7.3)
   ATP + H+ + Pantetheine 4-phosphate => Dephospho-CoA + Diphosphate  (cytosol)
   Genes: Bifidobacterium_adolescentis_BBMN23__.RAST.CDS.257

7. Dephospho Coenzyme A Kinase, EC 2.7.1.24
   ATP + Dephospho-CoA => ADP + CoA + H+  (cytosol)
   Genes: Bifidobacterium_adolescentis_BBMN23__.RAST.CDS.738

8. (R)-4-Phosphopantothenate:L-Cysteine Ligase Ec:6.3.2.5
   D-4-Phosphopantothenate + CTP + L-cysteine => N-((R)-4-Phosphopantothenoyl)-L-cysteine + CMP + H+ + Diphosphate  (cytosol)
   Genes: Bifidobacterium_adolescentis_BBMN23__.RAST.CDS.525